Organism: Niastella populi. Proteins placed by automatic annotation (unreviewed entries).

Sub-pathway: (S)-allantoin from urate
Step 1 of 3: factor independent urate hydroxylase (EC 1.7.3.3). Genes: A4R26_15120 (A0A1V9G381)
  urate + O2 + H2O = 5-hydroxyisourate + H2O2 [RHEA:21368]

Pathway: urate degradation (purine metabolism) in Niastella populi.
